A KEGG organism pathway
Organism: Rhinopithecus bieti (black snub-nosed monkey) (Eukaryotes > Animals > Mammals > Primates)
Genes are placed on KEGG's reference pathway by orthology. The organism may not use every step.

Interactions and regulation (reference wiring, genes placed by orthology)
* Acetylcholine activates CHRM3.
* CHRM3 activates GNAQ.
* GNAQ activates PLCB2 group (PLCB2, PLCB1, PLCB4, PLCB3).
* PLCB2 group activates Diacylglycerol and D-myo-Inositol 1,4,5-trisphosphate.
* Diacylglycerol activates PRKCA/PRKCB/PRKCG.
* D-myo-Inositol 1,4,5-trisphosphate activates ITPR1/ITPR2/ITPR3.
* CCK is linked to CCKAR (relation type not given).
* CCKAR activates GNAQ.
* CCKAR indirectly activates CD38/BST1.
* CD38/BST1 activates Cyclic ADP-ribose and Nicotinic acid adenine dinucleotide phosphate.
* Cyclic ADP-ribose activates RYR2.
* Nicotinic acid adenine dinucleotide phosphate activates TPCN2.
* Calcium cation acts indirectly on KCNQ1.
* Calcium cation activates CLCA1 group (CLCA1, CLCA2, CLCA4, 108514641 [CLCA3_4]) and KCNMA1.
* Calcium cation activates RYR2.
* SCT is linked to SCTR (relation type not given).
* SCTR activates GNAS/108541626 [GNAS].
* GNAS/108541626 [GNAS] activates ADCY1 group (ADCY1, ADCY2, ADCY3, ADCY4, ADCY5, ADCY6, ADCY7, ADCY8, ADCY9).
* ADCY1 group activates 3',5'-Cyclic AMP.
* 3',5'-Cyclic AMP indirectly activates KCNMA1 and CFTR.

Genes
* PLA2G2D (108515277): group IID secretory phospholipase A2 [K01047; EC 3.1.1.4]
* PLA2G2E (108515298): group IIE secretory phospholipase A2 [K01047; EC 3.1.1.4]
* PLA2G2A (108515329): phospholipase A2, membrane associated [K01047; EC 3.1.1.4]
* PLA2G5 (108515336): calcium-dependent phospholipase A2 isoform X1 [K01047; EC 3.1.1.4]
* PLA2G2C (108515344): putative inactive group IIC secretory phospholipase A2 isoform X1 [K01047; EC 3.1.1.4]
* PLA2G2F (108515347): group IIF secretory phospholipase A2 isoform X1 [K01047; EC 3.1.1.4]
* PLA2G12B (108516876): group XIIB secretory phospholipase A2-like protein isoform X1 [K01047; EC 3.1.1.4]
* 108521039: LOW QUALITY PROTEIN: group 10 secretory phospholipase A2-like [K01047; EC 3.1.1.4]
* PLA2G3 (108527597): group 3 secretory phospholipase A2 [K01047; EC 3.1.1.4]
* PLA2G1B (108529664): phospholipase A2 [K01047; EC 3.1.1.4]
* PLA2G12A (108541017): group XIIA secretory phospholipase A2 [K01047; EC 3.1.1.4]
* 108522101: alpha-amylase 2B [K01176; EC 3.2.1.1]
* CD38 (108531741): ADP-ribosyl cyclase/cyclic ADP-ribose hydrolase 1 [K01242; EC 3.2.2.6, 2.4.99.20]
* CPB1 (108518296): carboxypeptidase B [K01291; EC 3.4.17.2]
* CPA2 (108531579): LOW QUALITY PROTEIN: carboxypeptidase A2 [K01298; EC 3.4.17.15]
* CPB2 (108528946): carboxypeptidase B2 isoform X1 [K01300; EC 3.4.17.20]
* 108525819: chymotrypsinogen B2-like [K01310; EC 3.4.21.1]
* 108527423: LOW QUALITY PROTEIN: chymotrypsinogen B-like [K01310; EC 3.4.21.1]
* 108525841: trypsin-2-like [K01312; EC 3.4.21.4]
* 108525851: putative trypsin-6 [K01312; EC 3.4.21.4]
* 108526176: trypsin-2 isoform X1 [K01312; EC 3.4.21.4]
* 108526177: trypsin-1 isoform X1 [K01312; EC 3.4.21.4]
* 108526178: putative trypsin-6 isoform X1 [K01312; EC 3.4.21.4]
* 108526180: LOW QUALITY PROTEIN: putative trypsin-6 [K01312; EC 3.4.21.4]
* 108526181: trypsin-2-like isoform X1 [K01312; EC 3.4.21.4]
* 108526182: putative trypsin-6 isoform X1 [K01312; EC 3.4.21.4]
* 108541512: trypsin-like isoform X1 [K01312; EC 3.4.21.4]
* 108538450: chymotrypsin-like elastase family member 3B [K01345; EC 3.4.21.70]
* 108515897: chymotrypsin-like elastase family member 2A [K01346; EC 3.4.21.71]
* 108524251: chymotrypsin-like elastase family member 2A [K01346; EC 3.4.21.71]
* FXYD2 (108536391): sodium/potassium-transporting ATPase subunit gamma isoform X1 [K01538]
* ATP1A4 (108524039): sodium/potassium-transporting ATPase subunit alpha-4 isoform X1 [K01539; EC 7.2.2.13]
* ATP1A2 (108524041): sodium/potassium-transporting ATPase subunit alpha-2 [K01539; EC 7.2.2.13]
* ATP1A1 (108528132): sodium/potassium-transporting ATPase subunit alpha-1 [K01539; EC 7.2.2.13]
* ATP1B2 (108514361): sodium/potassium-transporting ATPase subunit beta-2 [K01540]
* ATP1B3 (108522426): sodium/potassium-transporting ATPase subunit beta-3 isoform X1 [K01540]
* ATP1B1 (108527281): sodium/potassium-transporting ATPase subunit beta-1 [K01540]
* ATP1B4 (108535342): protein ATP1B4 [K01540]
* PRKCA (108517746): protein kinase C alpha type [K02677; EC 2.7.11.13]
* CHRM3 (108534413): muscarinic acetylcholine receptor M3 [K04131]
* CCKAR (108515174): cholecystokinin receptor type A [K04194]
* 108525739: Ras-related protein Rap-1A [K04353]
* RAP1A (108528085): ras-related protein Rap-1A [K04353]
* 108515883: ras-related C3 botulinum toxin substrate 1-like isoform X1 [K04392]
* RAC1 (108523982): ras-related C3 botulinum toxin substrate 1 [K04392]
* RHOA (108526989): transforming protein RhoA [K04513]
* SCTR (108542115): secretin receptor isoform X1 [K04588]
* GNAS (108541624): guanine nucleotide-binding protein G(s) subunit alpha isoforms XLas isoform X1 [K04632]
* 108541626: neuroendocrine secretory protein 55 [K04632]
* GNAQ (108542641): guanine nucleotide-binding protein G(q) subunit alpha isoform X1 [K04634]
* KCNQ1 (108538141): potassium voltage-gated channel subfamily KQT member 1 [K04926]
* KCNMA1 (108529255): calcium-activated potassium channel subunit alpha-1 isoform X1 [K04936]
* ITPR1 (108528737): inositol 1,4,5-trisphosphate receptor type 1 isoform X1 [K04958]
* ITPR2 (108523739): LOW QUALITY PROTEIN: inositol 1,4,5-trisphosphate receptor type 2 [K04959]
* ITPR3 (108516255): inositol 1,4,5-trisphosphate receptor type 3 [K04960]
* RYR2 (108522194): LOW QUALITY PROTEIN: ryanodine receptor 2 [K04962]
* TRPC1 (108535869): short transient receptor potential channel 1 [K04964]
* CLCA1 (108514698): LOW QUALITY PROTEIN: calcium-activated chloride channel regulator 1 [K05027]
* CLCA2 (108514705): calcium-activated chloride channel regulator 2 [K05028]
* 108514641: epithelial chloride channel protein-like isoform X1 [K05030]
* CLCA4 (108514673): calcium-activated chloride channel regulator 4 [K05030]
* CFTR (108526537): cystic fibrosis transmembrane conductance regulator isoform X1 [K05031; EC 5.6.1.6]
* CCK (108532348): cholecystokinin [K05226]
* SCT (108543516): secretin [K05263]
* SLC9A1 (108518204): sodium/hydrogen exchanger 1 isoform X1 [K05742]
* ATP2B2 (108512290): plasma membrane calcium-transporting ATPase 2 isoform X1 [K05850; EC 7.2.2.10]
* ATP2B4 (108515001): plasma membrane calcium-transporting ATPase 4 isoform X1 [K05850; EC 7.2.2.10]
* ATP2B1 (108527219): LOW QUALITY PROTEIN: plasma membrane calcium-transporting ATPase 1 [K05850; EC 7.2.2.10]
* ATP2B3 (108535088): plasma membrane calcium-transporting ATPase 3 isoform X1 [K05850; EC 7.2.2.10]
* ATP2A3 (108520719): sarcoplasmic/endoplasmic reticulum calcium ATPase 3 isoform X1 [K05853; EC 7.2.2.10]
* ATP2A1 (108523688): sarcoplasmic/endoplasmic reticulum calcium ATPase 1 [K05853; EC 7.2.2.10]
* ATP2A2 (108534362): sarcoplasmic/endoplasmic reticulum calcium ATPase 2 [K05853; EC 7.2.2.10]
* PLCB2 (108526885): 1-phosphatidylinositol 4,5-bisphosphate phosphodiesterase beta-2 isoform X1 [K05858; EC 3.1.4.11]
* PLCB1 (108527553): 1-phosphatidylinositol 4,5-bisphosphate phosphodiesterase beta-1 [K05858; EC 3.1.4.11]
* PLCB4 (108527564): 1-phosphatidylinositol 4,5-bisphosphate phosphodiesterase beta-4 isoform X1 [K05858; EC 3.1.4.11]
* PLCB3 (108542252): 1-phosphatidylinositol 4,5-bisphosphate phosphodiesterase beta-3 [K05858; EC 3.1.4.11]
* RAP1B (108532250): ras-related protein Rap-1b [K07836]
* RAB3D (108527923): ras-related protein Rab-3D [K07884]
* RAB27B (108514099): ras-related protein Rab-27B [K07886]
* RAB8A (108543281): ras-related protein Rab-8A [K07901]
* RAB11A (108514718): ras-related protein Rab-11A [K07904]
* ADCY1 (108534793): adenylate cyclase type 1 isoform X1 [K08041; EC 4.6.1.1]
* ADCY2 (108536960): adenylate cyclase type 2 isoform X1 [K08042; EC 4.6.1.1]
* ADCY3 (108543021): adenylate cyclase type 3 isoform X1 [K08043; EC 4.6.1.1]
* ADCY4 (108540946): adenylate cyclase type 4 isoform X1 [K08044; EC 4.6.1.1]
* ADCY5 (108517430): LOW QUALITY PROTEIN: adenylate cyclase type 5 [K08045; EC 4.6.1.1]
* ADCY6 (108543933): adenylate cyclase type 6 [K08046; EC 4.6.1.1]
* ADCY7 (108522948): adenylate cyclase type 7 isoform X1 [K08047; EC 4.6.1.1]
* ADCY8 (108514094): adenylate cyclase type 8 [K08048; EC 4.6.1.1]
* ADCY9 (108538326): adenylate cyclase type 9 isoform X1 [K08049; EC 4.6.1.1]
* CPA1 (108531568): carboxypeptidase A1 [K08779; EC 3.4.17.1]
* CPA3 (108518295): mast cell carboxypeptidase A [K08780; EC 3.4.17.1]
* CTRL (108515356): LOW QUALITY PROTEIN: chymotrypsin-like protease CTRL-1 [K09632; EC 3.4.21.-]
* SLC12A2 (108533166): solute carrier family 12 member 2 isoform X1 [K10951]
* CEL (108513558): LOW QUALITY PROTEIN: bile salt-activated lipase [K12298; EC 3.1.1.3, 3.1.1.13]
* SLC4A4 (108534022): electrogenic sodium bicarbonate cotransporter 1 [K13575]
* SLC4A2 (108532528): anion exchange protein 2 isoform X1 [K13855]
* PNLIP (108529144): pancreatic triacylglycerol lipase [K14073; EC 3.1.1.3]
* PNLIPRP1 (108529134): LOW QUALITY PROTEIN: inactive pancreatic lipase-related protein 1 [K14074; EC 3.1.1.3]
* PNLIPRP2 (108529145): pancreatic lipase-related protein 2 [K14075; EC 3.1.1.3]
* TPCN2 (108538678): two pore calcium channel protein 2 isoform X1 [K14077]
* SLC26A3 (108540491): solute carrier family 26 (chloride anion exchanger), member 3 [K14078]
* BST1 (108531746): ADP-ribosyl cyclase/cyclic ADP-ribose hydrolase 2 isoform X1 [K18152; EC 3.2.2.6, 2.4.99.20]
* CA2 (108513910): carbonic anhydrase 2 [K18245; EC 4.2.1.1]
* PRKCB (108538857): protein kinase C beta type [K19662; EC 2.7.11.13]
* PRKCG (108529452): protein kinase C gamma type [K19663; EC 2.7.11.13]

This pathway is Pancreatic secretion - Rhinopithecus bieti (black snub-nosed monkey).
KEGG pathway rbb04972
Class: Organismal Systems > Digestive system

The pancreas performs both exocrine and endocrine functions. The exocrine pancreas consists of two parts, the acinar and duct cells. The primary functions of pancreatic acinar cells are to synthesize and secrete digestive enzymes. Stimulation of the cell by secretagogues such as acetylcholine (ACh) and cholecystokinin (CCK) causes the generation of an intracellular Ca2+ signal. This signal, in turn, triggers the fusion of the zymogen granules with the apical plasma membrane, leading to the polarised secretion of the enzymes. The major task of pancreatic duct cells is the secretion of fluid and bicarbonate ions (HCO3-), which neutralize the acidity of gastric contents that enter the duodenum. An increase in intracellular cAMP by secretin is one of the major signals of pancreatic HCO3- secretion. Activation of the CFTR Cl- channel and the CFTR-dependent Cl-/HCO3- exchange activities is responsible for cAMP-induced HCO3- secretion.
